Pathway: Serotonergic synapse - Carlito syrichta (Philippine tarsier)
KEGG pathway csyr04726
Organism: Carlito syrichta (Philippine tarsier) (Eukaryotes > Animals > Mammals > Primates)
The steps and any description are KEGG's general ones. This genome's genes are matched to them by orthology.
Class: Organismal Systems > Nervous system

Interactions and regulation (reference wiring, genes placed by orthology):
  Calcium cation activates 103275112 [TRPC1].
  Serotonin activates HTR2A/HTR2B/HTR2C.
  HTR2A/HTR2B/HTR2C activates 103258399 [GNAQ].
  103258399 [GNAQ] activates PLCB1 group (PLCB1, PLCB4, PLCB2, PLCB3).
  PLCB1 group activates D-myo-Inositol 1,4,5-trisphosphate.
  D-myo-Inositol 1,4,5-trisphosphate activates ITPR2/ITPR3/103256992 [ITPR1].
  Serotonin activates HTR3D group (HTR3D, HTR3C, HTR3A, HTR3B, 103273269 [HTR3]), HTR4/HTR7, HTR1B group (HTR1B, HTR1A, HTR1D, HTR1F, HTR1E) and HTR5A.
  HTR2A/HTR2B/HTR2C activates CACNA1C group (CACNA1C, CACNA1D, CACNA1F, CACNA1S).
  103258399 [GNAQ] activates PLA2G4B group (PLA2G4B, PLA2G4A, PLA2G4C, PLA2G4F, PLA2G4D, 103249868 [PLA2G4]).
  HTR5A activates GNAI2 group (GNAI2, GNAI3, GNAI1, GNAO1, GNB1, GNB3, GNB4, GNB5, GNG2, GNG3, GNG4, GNG7, GNG11, GNG12, GNG13, GNGT1, GNGT2, 103255674 [GNB2], 110594660 [GNG5], 110594775 [GNG5], 103268263 [GNG10], 110595842 [GNG10]).
  GNAI2 group activates PLCB1 group and KCNJ3 group (KCNJ3, KCNJ6, KCNJ9, KCNJ5).
  GNAI2 group inhibits CACNA1A and ADCY5.
  HTR1B group activates GNAI2 group.
  HTR4/HTR7 activates 103251768 [GNAS]/103255823 [GNAS].
  103251768 [GNAS]/103255823 [GNAS] activates ADCY5.
  Diacylglycerol activates PRKCA/PRKCB/PRKCG.
  Calcium cation activates PRKCA/PRKCB/PRKCG.
  PTGS1/PTGS2 indirectly inhibits ADCY5.
  PRKCA/PRKCB/PRKCG inhibits 103257846 [CASP3].
  Calcium cation indirectly activates HRAS/KRAS/NRAS and DUSP1.
  DUSP1 inhibits MAPK1/MAPK3 by dephosphorylation.
  MAPK1/MAPK3 activates PRKCA/PRKCB/PRKCG.
  HRAS/KRAS/NRAS activates ARAF/BRAF/RAF1.
  ARAF/BRAF/RAF1 activates MAP2K1.
  MAP2K1 activates MAPK1/MAPK3 by phosphorylation.
  RAPGEF3 activates 3',5'-Cyclic AMP.
  3',5'-Cyclic AMP activates PRKACB/PRKACA.

Genes:
  MAOB (103256085): amine oxidase [flavin-containing] B isoform X1 [K00274; EC 1.4.3.4]
  MAOA (103256090): amine oxidase [flavin-containing] A [K00274; EC 1.4.3.4]
  ALOX12 (103263245): arachidonate 12-lipoxygenase, 12S-type [K00458; EC 1.13.11.31]
  103263247: arachidonate 12-lipoxygenase, 12S-type-like [K00458; EC 1.13.11.31]
  ALOX15 (103253284): arachidonate 15-lipoxygenase [K00460; EC 1.13.11.33]
  103255116: arachidonate 12-lipoxygenase, epidermal-type-like [K00460; EC 1.13.11.33]
  ALOX5 (103256562): arachidonate 5-lipoxygenase isoform X1 [K00461; EC 1.13.11.34]
  TPH2 (103257543): tryptophan 5-hydroxylase 2 [K00502; EC 1.14.16.4]
  TPH1 (103265117): tryptophan 5-hydroxylase 1 [K00502; EC 1.14.16.4]
  PTGS1 (103259123): prostaglandin G/H synthase 1 isoform X1 [K00509; EC 1.14.99.1]
  DDC (103256229): aromatic-L-amino-acid decarboxylase [K01593; EC 4.1.1.28, 4.1.1.105]
  103257846: caspase-3 [K02187; EC 3.4.22.56]
  PRKCA (103269994): protein kinase C alpha type [K02677; EC 2.7.11.13]
  HRAS (103250130): GTPase HRas isoform X1 [K02833]
  HTR1B (103250439): 5-hydroxytryptamine receptor 1 [K04153]
  HTR1A (103261662): 5-hydroxytryptamine receptor 1 [K04153]
  HTR1D (103261954): 5-hydroxytryptamine receptor 1 [K04153]
  HTR1F (103263687): 5-hydroxytryptamine receptor 1 [K04153]
  HTR1E (103270331): 5-hydroxytryptamine receptor 1 [K04153]
  HTR2A (103254749): 5-hydroxytryptamine receptor 2A isoform X1 [K04157]
  HTR2B (103257339): 5-hydroxytryptamine receptor 2B isoform X1 [K04157]
  HTR2C (103265332): 5-hydroxytryptamine receptor 2C [K04157]
  HTR4 (103264263): 5-hydroxytryptamine receptor 4 [K04160]
  HTR5A (103270932): 5-hydroxytryptamine receptor 5 [K04161]
  HTR7 (103261560): 5-hydroxytryptamine receptor 7 [K04163]
  CACNA1A (103251529): voltage-dependent P/Q-type calcium channel subunit alpha-1A [K04344]
  PRKACB (103253311): cAMP-dependent protein kinase catalytic subunit beta isoform X2 [K04345; EC 2.7.11.11]
  PRKACA (103266092): cAMP-dependent protein kinase catalytic subunit alpha [K04345; EC 2.7.11.11]
  GNG12 (110595573): guanine nucleotide-binding protein G(I)/G(S)/G(O) subunit gamma-12 [K04347]
  BRAF (103271179): serine/threonine-protein kinase B-raf [K04365; EC 2.7.11.1]
  RAF1 (103263745): RAF proto-oncogene serine/threonine-protein kinase isoform X3 [K04366; EC 2.7.11.1]
  MAP2K1 (103277453): dual specificity mitogen-activated protein kinase kinase 1 [K04368; EC 2.7.12.2]
  MAPK1 (103265435): mitogen-activated protein kinase 1 isoform X1 [K04371; EC 2.7.11.24]
  MAPK3 (103274188): mitogen-activated protein kinase 3 [K04371; EC 2.7.11.24]
  APP (103251367): amyloid beta A4 protein [K04520]
  GNAO1 (103253155): guanine nucleotide-binding protein G(o) subunit alpha [K04534]
  GNB1 (103251518): guanine nucleotide-binding protein G(I)/G(S)/G(T) subunit beta-1 isoform X1 [K04536]
  103255674: guanine nucleotide-binding protein G(I)/G(S)/G(T) subunit beta-2 isoform X3 [K04537]
  GNB4 (103262814): guanine nucleotide-binding protein subunit beta-4 [K04538]
  GNB5 (103275187): guanine nucleotide-binding protein subunit beta-5 [K04539]
  GNG3 (103255636): guanine nucleotide-binding protein G(I)/G(S)/G(O) subunit gamma-3 [K04540]
  GNG4 (103254833): guanine nucleotide-binding protein G(I)/G(S)/G(O) subunit gamma-4 [K04541]
  110594660: guanine nucleotide-binding protein G(I)/G(S)/G(O) subunit gamma-5-like [K04542]
  110594775: guanine nucleotide-binding protein G(I)/G(S)/G(O) subunit gamma-5 [K04542]
  GNG7 (110594710): guanine nucleotide-binding protein G(I)/G(S)/G(O) subunit gamma-7 [K04543]
  103268263: guanine nucleotide-binding protein G(I)/G(S)/G(O) subunit gamma-10 [K04545]
  110595842: guanine nucleotide-binding protein G(I)/G(S)/G(O) subunit gamma-10 [K04545]
  GNG11 (103271375): guanine nucleotide-binding protein G(I)/G(S)/G(O) subunit gamma-11 [K04546]
  GNG13 (110596243): guanine nucleotide-binding protein G(I)/G(S)/G(O) subunit gamma-13 [K04547]
  GNGT1 (103271374): guanine nucleotide-binding protein G(T) subunit gamma-T1 [K04548]
  GNGT2 (110596118): guanine nucleotide-binding protein G(I)/G(S)/G(O) subunit gamma-T2 [K04549]
  GNAI2 (103255466): guanine nucleotide-binding protein G(i) subunit alpha-2 isoform X1 [K04630]
  GNAI3 (103263431): guanine nucleotide-binding protein G(k) subunit alpha [K04630]
  GNAI1 (103264772): guanine nucleotide-binding protein G(i) subunit alpha-1 [K04630]
  103251768: neuroendocrine secretory protein 55 [K04632]
  103255823: guanine nucleotide-binding protein G(s) subunit alpha isoform X1 [K04632]
  103258399: guanine nucleotide-binding protein G(q) subunit alpha [K04634]
  HTR3D (103273267): 5-hydroxytryptamine receptor 3 [K04819]
  103273269: 5-hydroxytryptamine receptor 3 [K04819]
  HTR3C (103273279): 5-hydroxytryptamine receptor 3 [K04819]
  HTR3A (103275913): 5-hydroxytryptamine receptor 3 [K04819]
  HTR3B (103275937): 5-hydroxytryptamine receptor 3 [K04819]
  CACNA1C (103259018): voltage-dependent L-type calcium channel subunit alpha-1C [K04850]
  CACNA1D (103257199): voltage-dependent L-type calcium channel subunit alpha-1D isoform X1 [K04851]
  CACNA1F (103277252): voltage-dependent L-type calcium channel subunit alpha-1F isoform X1 [K04853]
  CACNA1S (103269543): voltage-dependent L-type calcium channel subunit alpha-1S isoform X1 [K04857]
  103261126: potassium voltage-gated channel subfamily D member 2 [K04892]
  KCNN2 (103269198): potassium intermediate/small conductance calcium-activated channel subfamily N member 2 [K04943]
  103256992: inositol 1,4,5-triphosphate receptor type 1 [K04958]
  ITPR2 (103261167): inositol 1,4,5-trisphosphate receptor type 2 [K04959]
  ITPR3 (103269243): inositol 1,4,5-trisphosphate receptor type 3 [K04960]
  103275112: transient receptor potential cation channel subfamily C member 1 [K04964]
  KCNJ3 (103262382): G protein-activated inward rectifier potassium channel 1 isoform X1 [K04997]
  KCNJ5 (103276788): G protein-activated inward rectifier potassium channel 4 [K04999]
  KCNJ6 (103275832): G protein-activated inward rectifier potassium channel 2 [K05000]
  KCNJ9 (103261119): G protein-activated inward rectifier potassium channel 3 [K05002]
  SLC6A4 (103261755): sodium-dependent serotonin transporter [K05037]
  GABRB2 (103249586): gamma-aminobutyric acid receptor subunit beta-2 isoform X2 [K05181]
  GABRB1 (103267422): gamma-aminobutyric acid receptor subunit beta-1 isoform X1 [K05181]
  GABRB3 (103267553): gamma-aminobutyric acid receptor subunit beta-3 isoform X1 [K05181]
  PLCB1 (103257479): 1-phosphatidylinositol 4,5-bisphosphate phosphodiesterase beta-1 isoform X1 [K05858; EC 3.1.4.11]
  PLCB4 (103261218): 1-phosphatidylinositol 4,5-bisphosphate phosphodiesterase beta-4 isoform X1 [K05858; EC 3.1.4.11]
  PLCB2 (103272341): 1-phosphatidylinositol 4,5-bisphosphate phosphodiesterase beta-2 [K05858; EC 3.1.4.11]
  PLCB3 (103275147): 1-phosphatidylinositol 4,5-bisphosphate phosphodiesterase beta-3 [K05858; EC 3.1.4.11]
  CYP2C125 (103250328): LOW QUALITY PROTEIN: cytochrome P450 2C3-like [K07413; EC 1.14.14.1]
  CYP2C130 (103254835): cytochrome P450 2C3-like [K07413; EC 1.14.14.1]
  CYP2C133 (103255987): cytochrome P450 2C3-like [K07413; EC 1.14.14.1]
  CYP2C76 (103265697): cytochrome P450 2C3-like [K07413; EC 1.14.14.1]
  CYP2C129 (103270233): cytochrome P450 2C3-like isoform X1 [K07413; EC 1.14.14.1]
  CYP2C19 (103277163): cytochrome P450 2C19-like [K07413; EC 1.14.14.1]
  110596230: cytochrome P450 2C21-like [K07413; EC 1.14.14.1]
  CYP2J2 (103256114): cytochrome P450 2J2 [K07418; EC 1.14.14.1, 1.14.14.73, 1.14.14.74, 1.14.14.75]
  CYP4X1 (103249749): cytochrome P450 4X1 [K07428; EC 1.14.14.1]
  GNB3 (103265017): guanine nucleotide-binding protein G(I)/G(S)/G(T) subunit beta-3 isoform X1 [K07825]
  GNG2 (103273050): guanine nucleotide-binding protein G(I)/G(S)/G(O) subunit gamma-2 isoform X1 [K07826]
  KRAS (103263630): GTPase KRas isoform X2 [K07827]
  NRAS (103259236): GTPase NRas [K07828]
  RAPGEF3 (103255783): Rap guanine nucleotide exchange factor 3 [K08014]
  ALOX12B (103263443): arachidonate 12-lipoxygenase (R-type) [K08021; EC 1.13.11.-]
  ALOX15B (103263441): arachidonate 15-lipoxygenase B isoform X1 [K08022; EC 1.13.11.33, 1.13.11.-]
  ADCY5 (103254816): adenylate cyclase type 5 [K08045; EC 4.6.1.1]
  SLC18A2 (103263556): synaptic vesicular amine transporter [K08155]
  SLC18A1 (103276578): chromaffin granule amine transporter isoform X1 [K08155]
  ARAF (103270865): serine/threonine-protein kinase A-Raf isoform X1 [K08845; EC 2.7.11.1]
  PTGS2 (103275362): prostaglandin G/H synthase 2 [K11987; EC 1.14.99.1]
  PLA2G4B (103249839): cytosolic phospholipase A2 beta [K16342; EC 3.1.1.4]
  103249868: cytosolic phospholipase A2 epsilon [K16342; EC 3.1.1.4]
  PLA2G4A (103254437): cytosolic phospholipase A2 [K16342; EC 3.1.1.4]
  PLA2G4C (103256271): cytosolic phospholipase A2 gamma [K16342; EC 3.1.1.4]
  PLA2G4F (103261862): cytosolic phospholipase A2 zeta [K16342; EC 3.1.1.4]
  PLA2G4D (103261901): cytosolic phospholipase A2 delta [K16342; EC 3.1.1.4]
  CYP2D68 (103264338): cytochrome P450 2D17-like isoform X1 [K17712; EC 1.14.14.1]
  CYP2D70 (103264339): cytochrome P450 2D17-like [K17712; EC 1.14.14.1]
  CYP2D71 (103264340): cytochrome P450 2D17-like isoform X1 [K17712; EC 1.14.14.1]
  CYP2D73 (103264341): cytochrome P450 2D6-like [K17712; EC 1.14.14.1]
  CYP2D75 (103264342): cytochrome P450 2D17-like isoform X1 [K17712; EC 1.14.14.1]
  CYP2D77 (103264346): cytochrome P450 2D17-like [K17712; EC 1.14.14.1]
  CYP2D78 (103264347): cytochrome P450 2D17-like [K17712; EC 1.14.14.1]
  CYP2C128 (103260641): cytochrome P450 2C20-like isoform X1 [K17718; EC 1.14.14.1]
  CYP2C18 (103277155): cytochrome P450 2C18-like isoform X1 [K17720; EC 1.14.14.1]
  CYP2C270 (103277060): cytochrome P450 2C19-like isoform X1 [K17721; EC 1.14.14.51, 1.14.14.52, 1.14.14.53, 1.14.14.75, 1.14.14.-]
  PRKCB (103251444): protein kinase C beta type isoform X1 [K19662; EC 2.7.11.13]
  PRKCG (103276479): protein kinase C gamma type [K19663; EC 2.7.11.13]
  DUSP1 (103252868): LOW QUALITY PROTEIN: dual specificity protein phosphatase 1 [K21278; EC 3.1.3.16, 3.1.3.48]
